N(7)-methylguanine-tRNA biosynthesis in Handroanthus impetiginosus

Class: tRNA modification. Proteins placed by automatic annotation (unreviewed entries).

Member: tRNA (guanine(46)-N(7))-methyltransferase (EC 2.1.1.33). Genes: CDL12_07368 (A0A2G9HR00)
  guanosine(46) in tRNA + S-adenosyl-L-methionine = N(7)-methylguanosine(46) in tRNA + S-adenosyl-L-homocysteine [RHEA:42708]
Other members. Genes: CDL12_18403 (A0A2G9GVH4)
